Heme A biosynthesis in Croceibacterium salegens

Class: Porphyrin-containing compound metabolism. Proteins placed by automatic annotation (unreviewed entries).

Sub-pathway: heme A from heme O
Step 1 of 1: heme a synthase (EC 1.17.99.9). Genes: ctaA (GRI89_13020, A0A6I4SZ26)
  Fe(II)-heme o + 2 A + H2O = Fe(II)-heme a + 2 AH2 [RHEA:63388]
